A KEGG organism pathway
Organism: Flavobacterium channae (Prokaryotes > Bacteria > Bacteroidota > Flavobacterium)
Derived from the reference map by orthology, which does not show that the pathway is active here.
Only part of this genome's gene assignments is listed here.

[Reaction sequence 1]
1. 5-Phospho-alpha-D-ribose 1-diphosphate <=> 1-(5-Phospho-D-ribosyl)-ATP. 1-(5-Phospho-D-ribosyl)-ATP + Diphosphate <=> ATP + 5-Phospho-alpha-D-ribose 1-diphosphate (R01071, EC 2.4.2.17). Catalysed by ATP phosphoribosyltransferase: hisG (LOS89_06395).
2. 1-(5-Phospho-D-ribosyl)-ATP => Phosphoribosyl-AMP. 1-(5-Phospho-D-ribosyl)-ATP + H2O <=> Phosphoribosyl-AMP + Diphosphate (R04035, EC 3.6.1.31). Catalysed by phosphoribosyl-AMP cyclohydrolase / phosphoribosyl-ATP pyrophosphohydrolase: hisIE (LOS89_06360).
3. Phosphoribosyl-AMP => 5-(5-Phospho-D-ribosylaminoformimino)-1-(5-phosphoribosyl)-imidazole-4-carboxamide. Phosphoribosyl-AMP + H2O <=> 5-(5-Phospho-D-ribosylaminoformimino)-1-(5-phosphoribosyl)-imidazole-4-carboxamide (R04037, EC 3.5.4.19). Catalysed by phosphoribosyl-AMP cyclohydrolase / phosphoribosyl-ATP pyrophosphohydrolase: hisIE.
4. 5-(5-Phospho-D-ribosylaminoformimino)-1-(5-phosphoribosyl)-imidazole-4-carboxamide <=> N-(5'-Phospho-D-1'-ribulosylformimino)-5-amino-1-(5''-phospho-D-ribosyl)-4-imidazolecarboxamide (R04640, EC 5.3.1.16). Catalysed by phosphoribosylformimino-5-aminoimidazole carboxamide ribotide isomerase: hisA (LOS89_06370).
5. N-(5'-Phospho-D-1'-ribulosylformimino)-5-amino-1-(5''-phospho-D-ribosyl)-4-imidazolecarboxamide => D-erythro-1-(Imidazol-4-yl)glycerol 3-phosphate. N-(5'-Phospho-D-1'-ribulosylformimino)-5-amino-1-(5''-phospho-D-ribosyl)-4-imidazolecarboxamide + L-Glutamine <=> D-erythro-1-(Imidazol-4-yl)glycerol 3-phosphate + 1-(5'-Phosphoribosyl)-5-amino-4-imidazolecarboxamide + L-Glutamate (R04558, EC 4.3.2.10). Catalysed by imidazole glycerol-phosphate synthase subunit HisF: hisF (LOS89_06365); imidazole glycerol-phosphate synthase subunit HisH: hisH (LOS89_06375).
6. D-erythro-1-(Imidazol-4-yl)glycerol 3-phosphate => 3-(Imidazol-4-yl)-2-oxopropyl phosphate. D-erythro-1-(Imidazol-4-yl)glycerol 3-phosphate <=> 3-(Imidazol-4-yl)-2-oxopropyl phosphate + H2O (R03457, EC 4.2.1.19). Catalysed by imidazoleglycerol-phosphate dehydratase / histidinol-phosphatase: hisB (LOS89_06380).
7. 3-(Imidazol-4-yl)-2-oxopropyl phosphate <=> L-Histidinol phosphate. L-Histidinol phosphate + 2-Oxoglutarate <=> 3-(Imidazol-4-yl)-2-oxopropyl phosphate + L-Glutamate (R03243, EC 2.6.1.9). Catalysed by histidinol-phosphate aminotransferase: hisC (LOS89_06385).
8. L-Histidinol phosphate => L-Histidinol. L-Histidinol phosphate + H2O <=> L-Histidinol + Orthophosphate (R03013, EC 3.1.3.15). Catalysed by imidazoleglycerol-phosphate dehydratase / histidinol-phosphatase: hisB.
9. L-Histidinol => L-Histidinal. L-Histidinol + NAD+ <=> L-Histidinal + NADH + H+ (R03012, EC 1.1.1.23). Catalysed by histidinol dehydrogenase: hisD (LOS89_06390).
10. L-Histidinal => L-Histidine. L-Histidinal + H2O + NAD+ <=> L-Histidine + NADH + H+ (R01163, EC 1.1.1.23). Catalysed by histidinol dehydrogenase: hisD.

[Reaction sequence 2 (genes listed for only part of it)]
1. L-Histidine => Urocanate. L-Histidine <=> Urocanate + Ammonia (R01168, EC 4.3.1.3). Catalysed by histidine ammonia-lyase: hutH (LOS89_06945).
2. Urocanate => 4-Imidazolone-5-propanoate. 4-Imidazolone-5-propanoate <=> Urocanate + H2O (R02914, EC 4.2.1.49). Catalysed by urocanate hydratase: LOS89_10095.
3. 4-Imidazolone-5-propanoate => N-Formimino-L-glutamate. 4-Imidazolone-5-propanoate + H2O <=> N-Formimino-L-glutamate (R02288, EC 3.5.2.7). Catalysed by imidazolonepropionase: hutI (LOS89_07065).
4. N-Formimino-L-glutamate => N-Formyl-L-glutamate. Reaction R02286.
5. N-Formyl-L-glutamate => L-Glutamate. Reaction R00525.
Alternative to steps 4-5: N-Formimino-L-glutamate => L-Glutamate. N-Formimino-L-glutamate + H2O <=> L-Glutamate + Formamide (R02285, EC 3.5.3.8). Catalysed by formiminoglutamase: LOS89_07080.

The pathway described above: Histidine metabolism - Flavobacterium channae
KEGG pathway fcb00340
Class: Metabolism > Amino acid metabolism

[Modules complete in this genome]
Histidine biosynthesis, PRPP => histidine (M00026)
Histidine degradation, histidine => N-formiminoglutamate => glutamate (M00045)
